Organism: Saitoella complicata NRRL Y-17804. Proteins placed by automatic annotation (unreviewed entries).

Sub-pathway: L-histidine from 5-phospho-alpha-D-ribose 1-diphosphate
Step 1 of 9: ATP phosphoribosyltransferase (EC 2.4.2.17). Genes: G7K_3923-t1 (A0A0E9NJ99)
  1-(5-phospho-beta-D-ribosyl)-ATP + diphosphate = 5-phospho-alpha-D-ribose 1-diphosphate + ATP [RHEA:18473]
Step 3 of 9: phosphoribosyl-AMP cyclohydrolase (EC 3.5.4.19); phosphoribosyl-ATP diphosphatase (EC 3.6.1.31); histidinol dehydrogenase (EC 1.1.1.23). Genes: G7K_0964-t1 (A0A0E9NA27)
  1-(5-phospho-beta-D-ribosyl)-5'-AMP + H2O = 1-(5-phospho-beta-D-ribosyl)-5-[(5-phospho-beta-D-ribosylamino)methylideneamino]imidazole-4-carboxamide [RHEA:20049]
  1-(5-phospho-beta-D-ribosyl)-ATP + H2O = 1-(5-phospho-beta-D-ribosyl)-5'-AMP + diphosphate + H(+) [RHEA:22828]
  L-histidinol + 2 NAD(+) + H2O = L-histidine + 2 NADH + 3 H(+) [RHEA:20641]
Step 4 of 9: 1-(5-phosphoribosyl)-5-[(5-phosphoribosylamino)methylideneamino]imidazole-4-carboxamide isomerase (EC 5.3.1.16). Genes: G7K_4215-t1 (A0A0E9NKZ0)
  1-(5-phospho-beta-D-ribosyl)-5-[(5-phospho-beta-D-ribosylamino)methylideneamino]imidazole-4-carboxamide = 5-[(5-phospho-1-deoxy-D-ribulos-1-ylimino)methylamino]-1-(5-phospho-beta-D-ribosyl)imidazole-4-carboxamide [RHEA:15469]
Step 5 of 9: imidazole glycerol-phosphate synthase (EC 4.3.2.10); glutaminase (EC 3.5.1.2). Genes: G7K_4072-t1 (A0A0E9NJT1)
  5-[(5-phospho-1-deoxy-D-ribulos-1-ylimino)methylamino]-1-(5-phospho-beta-D-ribosyl)imidazole-4-carboxamide + L-glutamine = D-erythro-1-(imidazol-4-yl)glycerol 3-phosphate + 5-amino-1-(5-phospho-beta-D-ribosyl)imidazole-4-carboxamide + L-glutamate + H(+) [RHEA:24793]
  L-glutamine + H2O = L-glutamate + NH4(+) [RHEA:15889]
Step 6 of 9: imidazoleglycerol-phosphate dehydratase (EC 4.2.1.19). Genes: G7K_1333-t1 (A0A0E9NB69)
  D-erythro-1-(imidazol-4-yl)glycerol 3-phosphate = 3-(imidazol-4-yl)-2-oxopropyl phosphate + H2O [RHEA:11040]
Step 8 of 9: histidinol-phosphatase (EC 3.1.3.15). Genes: G7K_1472-t1 (A0A0E9NBK8)
  L-histidinol phosphate + H2O = L-histidinol + phosphate [RHEA:14465]

Pathway: L-histidine biosynthesis (amino-acid biosynthesis) in Saitoella complicata NRRL Y-17804.
